Organism: Cardamine hirsuta
Source: MapMan bin assignment (PLAZA 5.0)

NAD-dependent glycerol-3-phosphate dehydrogenase (2):
CARHR082400, CARHR136670

Glycerol-3-phosphate acyltransferase (6):
CARHR248500, CARHR132690, CARHR000740, CARHR085980, CARHR206790, CARHR248510

Glycerol-3-phosphate acyltransferase (1):
CARHR274300

Lysophosphatidate acyltransferase (4):
CARHR041370, CARHR068330, CARHR094300, CARHR167910

MapMan bin: Lipid metabolism > glycerolipid biosynthesis > phosphatidate > endoplasmic reticulum phosphatidate biosynthesis
Identifier: 5.2.1.2
Parent bin: Lipid metabolism > glycerolipid biosynthesis > phosphatidate
Child terms with annotated genes: Lipid metabolism > glycerolipid biosynthesis > phosphatidate > endoplasmic reticulum phosphatidate biosynthesis > NAD-dependent glycerol-3-phosphate dehydrogenase (2); Lipid metabolism > glycerolipid biosynthesis > phosphatidate > endoplasmic reticulum phosphatidate biosynthesis > glycerol-3-phosphate acyltransferase (GPAT4-8) (6); Lipid metabolism > glycerolipid biosynthesis > phosphatidate > endoplasmic reticulum phosphatidate biosynthesis > glycerol-3-phosphate acyltransferase (GPAT9) (1); Lipid metabolism > glycerolipid biosynthesis > phosphatidate > endoplasmic reticulum phosphatidate biosynthesis > lysophosphatidate acyltransferase (LPAT) (4)
